A KEGG organism pathway
Organism: Pseudomonas phytophila (Prokaryotes > Bacteria > other Gammaproteobacteria > Pseudomonas)
The steps and any description are KEGG's general ones. This genome's genes are matched to them by orthology.

[Reaction sequence 1]
Step 1: Nitrate <=> Nitrite. Nitrite + Acceptor + H2O <=> Nitrate + Reduced acceptor (R00798, EC 1.7.99.-). Catalysed by assimilatory nitrate reductase catalytic subunit: K3169_12390.
Step 2: Nitrite => Ammonia. Ammonia + 3 NAD+ + 2 H2O <=> Nitrite + 3 NADH + 3 H+ (R00787, EC 1.7.1.15). Catalysed by nitrite reductase (NADH) large subunit: nirB (K3169_21825); nitrite reductase (NADH) small subunit: nirD (K3169_21820).

[Further reactions]
  Ammonia => L-Glutamine. ATP + L-Glutamate + Ammonia <=> ADP + Orthophosphate + L-Glutamine (R00253, EC 6.3.1.2). Catalysed by glutamine synthetase: glnA (K3169_01490), K3169_02175, K3169_02185, glnT (K3169_19195), K3169_21325.
  L-Glutamate <=> Ammonia. L-Glutamate + NAD+ + H2O <=> 2-Oxoglutarate + Ammonia + NADH + H+ (R00243, EC 1.4.1.2). Catalysed by glutamate dehydrogenase: K3169_09925.
  L-Glutamate <=> Ammonia. L-Glutamate + NADP+ + H2O <=> 2-Oxoglutarate + Ammonia + NADPH + H+ (R00248, EC 1.4.1.13). Catalysed by glutamate synthase (NADPH) large chain: gltB (K3169_02885); glutamate synthase (NADPH) small chain: K3169_02890.
  L-Glutamine => L-Glutamate. 2 L-Glutamate + NADP+ <=> L-Glutamine + 2-Oxoglutarate + NADPH + H+ (R00114, EC 1.4.1.13). Catalysed by glutamate synthase (NADPH) large chain: gltB; glutamate synthase (NADPH) small chain: K3169_02890.
  CO2 => HCO3-. HCO3- + H+ <=> CO2 + H2O (R10092, EC 4.2.1.1). Catalysed by carbonic anhydrase: K3169_00355, can (K3169_24970).
  HCO3- + Cyanate => Carbamate. Cyanate + H+ + HCO3- <=> CO2 + Carbamate (R03546, EC 4.2.1.104). Catalysed by cyanate lyase: cynS (K3169_01880).
  2-Nitropropane => Nitrite. Ethylnitronate + Oxygen + Reduced FMN <=> Acetaldehyde + Nitrite + FMN + H2O (R00025, EC 1.13.12.16). Catalysed by nitronate monooxygenase: K3169_14480.
  Formamide => Ammonia + Formate. Formamide + H2O <=> Formate + Ammonia (R00524, EC 3.5.1.49). Catalysed by formamidase: K3169_11435.
  Nitrile => Ammonia. Nitrile + 2 H2O <=> Carboxylate + Ammonia (R00540, EC 3.5.5.1). Catalysed by nitrilase: K3169_15530, K3169_18465.

[Other genes on the map]
  K3169_12405: NarK/NasA family nitrate transporter [K02575]

The pathway described above: Nitrogen metabolism - Pseudomonas phytophila
KEGG pathway ppao00910
Class: Metabolism > Energy metabolism
